Organism: Gallus gallus

Inferred computationally, by protein orthology, from the curated human pathway; names of forms and residue numbers follow that pathway's proteins.

Steps (the source gives no order):

Step 1. CSNK1A1 and ADRBK1 dissociate from p-SMO dimer
Inputs: p6S, T-SMO dimer:CSNK1A1:ADRBK1 [ciliary membrane]
Outputs: ADRBK1 (GRK2) [cilium] + p6S, T-SMO dimer [ciliary membrane] + CSNK1A1 [cilium]
Where:
  p6S, T-SMO dimer:CSNK1A1:ADRBK1 = complex of ADRBK1 (GRK2), p6S, T-SMO dimer, CSNK1A1
  p6S, T-SMO dimer = complex of 2 phospho-SMO
  phospho-SMO: with O-phospho-L-serine at 588, O-phospho-L-serine at 590, O-phospho-L-threonine at 593, O-phospho-L-serine at 595, O-phospho-L-serine at 611, O-phospho-L-serine at 615, O-phospho-L-serine at 616
PMID: 21695114

Step 2. EFCAB7:IQCE binds EVC2:EVC
Inputs: EFCAB7:IQCE [cilium] + EVC2:EVC [ciliary membrane]
Outputs: IQCE:EFCAB7:EVC2:EVC [ciliary membrane]
Where:
  EFCAB7:IQCE = complex of EFCAB7, IQCE
  EVC2:EVC = complex of EVC2, EVC
  IQCE:EFCAB7:EVC2:EVC = complex of EFCAB7:IQCE, EVC2:EVC
PMID: 23026747, 21356043, 24582806, 22981989

Genes (7): CSNK1A1, EFCAB7, EVC, EVC2, GRK2, IQCE, SMO

Pathway: Activation of SMO
Reactome R-GGA-5635838

Parent pathway: Hedgehog 'on' state

PMID: 16459297, 20395968, 21356043, 21695114, 24582806, 22981989, 23079593, 23719536, 10966113, 19081070, 16339192, 20844016, 17960137, 21801010, 19906846, 22986504, 20412775, 15691767, 24845016, 12192414, 17762891, 17641202, 14636583, 14614827